A KEGG organism pathway
Organism: Podospora pseudoanserina (Eukaryotes > Fungi > Ascomycetes > Sordariomycetes)
The steps and any description are KEGG's general ones. This genome's genes are matched to them by orthology.

[Interactions and regulation (reference wiring, genes placed by orthology)]
- VPS45 binds PEP7.
- VPS60 binds VPS4.
- VPS4 binds QC764_105300 [VTA1].
- QC764_124090 [CHMP7] binds SNF7.
- SNF7 binds RIM20.
- DID2 binds the complex of VPS4 + QC764_105300 [VTA1] and DID4.
- VPS27 binds HSE1.

[Genes]
- ARF51F (QC764_213970): ADP-ribosylation factor 6 [K07941]
- MSS4 (QC764_509630): Phosphatidylinositol-4-phosphate 5-kinase [K00889; EC 2.7.1.68]
- QC764_122750: hypothetical protein [K01115; EC 3.1.4.4]
- QC764_301360: hypothetical protein [K01115; EC 3.1.4.4]
- SPO14 (QC764_402860): Phospholipase D1 [K01115; EC 3.1.4.4]
- CHC1 (QC764_108320): Clathrin heavy chain [K04646]
- QC764_603980: hypothetical protein [K11824]
- QC764_124220: hypothetical protein [K11825]
- APM4 (QC764_001300): clathrin associated protein complex medium subunit [K11826]
- BRO1_2 (QC764_601490): bck1-like resistance to osmotic shock [K11827]
- hob1 (QC764_200420): BAR adaptor protein Hob1 [K12562]
- ENT3 (QC764_104930): Epsin-3, clathrin recruitment and traffic between the Golgi and endosome [K12471]
- QC764_409040: hypothetical protein [K12471]
- QC764_310230: hypothetical protein [K12472]
- QC764_123140: hypothetical protein [K19366]
- RSP5 (QC764_402590): NEDD4 E3 ubiquitin-protein ligase [K10591; EC 2.3.2.26]
- QC764_119360: hypothetical protein [K23612]
- ARP2_1 (QC764_213930): Actin-related protein 2 [K17260]
- ARP3 (QC764_307470): Actin-related protein 3 [K18584]
- arc1 (QC764_107210): ARP2/3 actin-organizing complex subunit Sop2 [K05757]
- ARC35 (QC764_117600): Arp complex subunit [K05758]
- ARC18 (QC764_502810): subunit of the Arp2/3 complex [K05756]
- ARC19 (QC764_120940): Arp complex subunit [K05755]
- ARC15 (QC764_604010): arp2/3 complex subunit [K05754]
- SSB1 (QC764_0003370): Heat shock protein ssb1 [K03283]
- SSA2 (QC764_604100): Hsp70 chaperone [K03283]
- CAP1 (QC764_408830): F-actin-capping protein subunit alpha [K10364]
- CAP2 (QC764_106870): F-actin-capping protein subunit beta [K10365]
- vps29 (QC764_308210): Vacuolar protein sorting-associated protein 29 [K18467]
- vps26 (QC764_113550): Vacuolar protein sorting-associated protein 26 [K18466]
- vps35 (QC764_607530): retromer complex subunit Vps35 [K18468]
- PRP21_1 (QC764_120970): SF3a splicing factor complex subunit [K17918]
- DOA4 (QC764_406550): ubiquitin-specific protease doa4 [K11839; EC 3.4.19.12]
- QC764_512990: hypothetical protein [K11866; EC 3.4.19.12]
- GTP14 (QC764_203480): Ypt/Rab-type GTPase Rab7 [K07897; EC 3.6.5.2]
- VPS27 (QC764_406560): Vacuolar protein-sorting-associated protein 27 [K12182]
- HSE1 (QC764_001480): ESCRT-0 subunit protein hse1 [K04705]
- STP22 (QC764_401350): Suppressor protein stp22 of temperature-sensitive alpha-factor receptor and arginine permease [K12183]
- VPS28 (QC764_103230): Vacuolar protein-sorting-associated protein 28 [K12184]
- dot2 (QC764_711390): ESCRT II complex subunit Dot2 [K12188]
- VPS36 (QC764_600590): Vacuolar protein-sorting-associated protein 36 [K12190]
- QC764_408930: hypothetical protein [K12189]
- VPS20 (QC764_308900): Vacuolar protein sorting-associated protein 20 [K12195]
- SNF7 (QC764_202440): ESCRT-III subunit protein snf7 [K12194]
- VPS24 (QC764_308700): Vacuolar protein-sorting-associated protein 24 [K12193]
- DID4 (QC764_706390): ESCRT-III subunit protein did4 [K12191]
- QC764_124090: hypothetical protein [K15053]
- VPS4 (QC764_512960): Vacuolar protein sorting-associated protein 4 [K12196]
- QC764_105300: hypothetical protein [K12199]
- DID2 (QC764_122000): Vacuolar-sorting protein SNF7 [K12197]
- VPS60 (QC764_510080): Vacuolar protein-sorting-associated protein 60 [K12198]
- IST1 (QC764_601470): Vacuolar protein sorting-associated protein ist1 [K19476]
- RIM20 (QC764_500130): pH-response regulator protein palA/rim20 [K12200]
- vps5 (QC764_203800): Vacuolar protein sorting-associated protein vps5 [K17917]
- RHO1 (QC764_307060): GTP-binding protein Rho1 [K04513]
- YPT52 (QC764_101540): GTP-binding protein of the rab/ypt [K07888, K07889]
- VPS21 (QC764_710340): Vacuolar protein sorting-associated protein 21 [K07889]
- PEP7 (QC764_300340): carboxypeptidase Y-deficient [K12481]
- VPS45 (QC764_702360): vacuolar protein sorting-associated protein 45 [K12479]
- SNX4 (QC764_101920): intercellular trafficking and secretion [K17919]
- SEC4 (QC764_606040): GTP-binding protein [K07901]
- YPT31 (QC764_305050): Rab GTPase ypt31 [K07904]
- QC764_601570: hypothetical protein [K10396; EC 5.6.1.3]
- cdc42 (QC764_709860): GTPase Cdc42 [K04393]
- AGE2 (QC764_407050): ARF GAP with effector function(s) [K12486]
- AGE1 (QC764_107850): GTPase activating protein [K12488]
- GCS1 (QC764_601660): ADP-ribosylation factor GTPase-activating protein gcs1 [K12492]
- GLO3 (QC764_122880): ADP-ribosylation factor GTPase activating protein, ER-Golgi transport [K12493]
- SEC7 (QC764_302320): guanine nucleotide exchange protein for ADP-robosylation factor [K18442]
- GEA2 (QC764_602070): GDP/GTP exchange factor for ARF [K18443]
- ARF1 (QC764_104530): Arf GTPase arf1 [K07937]

Name of this pathway: Endocytosis - Podospora pseudoanserina
KEGG pathway ppsa04144
Class: Cellular Processes > Transport and catabolism
